Organism: Corynebacterium oculi. Proteins placed by automatic annotation (unreviewed entries).

Member: tRNA (guanine(46)-N(7))-methyltransferase (EC 2.1.1.33). Genes: trmB (Cocul_02307, A0A0Q0UAX8)
  guanosine(46) in tRNA + S-adenosyl-L-methionine = N(7)-methylguanosine(46) in tRNA + S-adenosyl-L-homocysteine [RHEA:42708]

Pathway: N(7)-methylguanine-tRNA biosynthesis (trna modification) in Corynebacterium oculi.
